# External stimuli response > gravity > sensing and signalling > transcription factor (SCR)

Organism: Oropetium thomaeum
Source: MapMan bin assignment (PLAZA 5.0)

Genes assigned to this bin (1):
- Ot_Chr2_g22102

Identifier: 26.3.1.5
Parent bin: External stimuli response > gravity > sensing and signalling
